L-homocysteine biosynthesis in Muriicola soli

Class: Amino-acid biosynthesis. Proteins placed by automatic annotation (unreviewed entries).

Sub-pathway: L-homocysteine from S-adenosyl-L-homocysteine
Step 1 of 1: adenosylhomocysteinase (EC 3.13.2.1). Genes: ahcY (EQY75_11750, A0A411EBN1)
  S-adenosyl-L-homocysteine + H2O = L-homocysteine + adenosine [RHEA:21708]
